Cagra.1383s0046 targets
Capsella grandiflora, PlantRegMap

Method: promoter motif matches that lie in conserved elements or pass the FunTFBS conservation filter

Targets with a functional binding site (FunTFBS) (24):
Cagra.0062s0038, Cagra.0263s0009, Cagra.0263s0010, Cagra.0535s0007, Cagra.0566s0018, Cagra.0569s0030, Cagra.0716s0027, Cagra.0824s0006, Cagra.0824s0007, Cagra.0922s0012, Cagra.0926s0123, Cagra.1383s0016, Cagra.1383s0017, Cagra.1508s0072, Cagra.15822s0007, Cagra.1637s0004, Cagra.1777s0028, Cagra.1917s0015, Cagra.1957s0008, Cagra.2236s0033, Cagra.2337s0004, Cagra.2350s0106, Cagra.5414s0060, Cagra.5928s0001

Targets with a motif in a conserved element (160):
Cagra.0884s0003, Cagra.15036s0037, Cagra.3706s0028, Cagra.0050s0034, Cagra.1179s0001, Cagra.2350s0068, Cagra.2406s0001, Cagra.0062s0034, Cagra.7365s0005, Cagra.1105s0003, Cagra.3374s0004, Cagra.2783s0001, Cagra.6757s0001, Cagra.0716s0002, Cagra.3807s0012, Cagra.1517s0045, Cagra.0342s0026, Cagra.8346s0003, Cagra.19062s0005, Cagra.1150s0031, Cagra.0666s0017, Cagra.0090s0007, Cagra.2961s0018, Cagra.2848s0019, Cagra.1642s0081,
Cagra.0056s0012, Cagra.3166s0046, Cagra.2692s0038, Cagra.0558s0002, Cagra.1777s0042, Cagra.3706s0026, Cagra.4153s0021, Cagra.0824s0056, Cagra.0839s0006, Cagra.1655s0021, Cagra.3704s0006, Cagra.4306s0014, Cagra.2515s0071, Cagra.0402s0079, Cagra.1517s0004, Cagra.1742s0025, Cagra.25917s0003, Cagra.0434s0051, Cagra.4306s0004, Cagra.4239s0010, Cagra.2968s0002, Cagra.10427s0022, Cagra.0566s0019, Cagra.0026s0048, Cagra.3364s0021,
Cagra.10427s0021, Cagra.2515s0047, Cagra.7234s0002, Cagra.8372s0016, Cagra.2584s0008, Cagra.0698s0032, Cagra.0964s0004, Cagra.2636s0022, Cagra.1884s0011, Cagra.4093s0022, Cagra.0562s0047, Cagra.18315s0003, Cagra.0534s0014, Cagra.1225s0035, Cagra.2097s0024, Cagra.1517s0003, Cagra.1597s0015, Cagra.4326s0004, Cagra.3356s0092, Cagra.1671s0409, Cagra.0345s0001, Cagra.1655s0014, Cagra.1036s0058, Cagra.0799s0081, Cagra.3517s0006,
Cagra.2527s0002, Cagra.3517s0013, Cagra.2179s0045, Cagra.0993s0021, Cagra.25917s0002, Cagra.1681s0047, Cagra.0114s0003, Cagra.0647s0002, Cagra.1629s0027, Cagra.2692s0039, Cagra.0202s0028, Cagra.1597s0006, Cagra.0434s0024, Cagra.0578s0012, Cagra.4686s0012, Cagra.0605s0018, Cagra.3132s0002, Cagra.1632s0002, Cagra.3706s0025, Cagra.2471s0012, Cagra.2238s0028, Cagra.1264s0008, Cagra.3527s0051, Cagra.0666s0009, Cagra.0255s0031,
Cagra.3166s0021, Cagra.6372s0005, Cagra.2460s0035, Cagra.1361s0005, Cagra.0004s0003, Cagra.7234s0004, Cagra.0503s0010, Cagra.3356s0074, Cagra.0925s0011, Cagra.6152s0005, Cagra.1671s0210, Cagra.0568s0066, Cagra.0612s0033, Cagra.7234s0003, Cagra.0567s0018, Cagra.3542s0001, Cagra.6420s0007, Cagra.0932s0005, Cagra.2231s0002, Cagra.0255s0032, Cagra.1074s0001, Cagra.4395s0125, Cagra.7865s0007, Cagra.2637s0016, Cagra.1968s0012,
Cagra.1504s0066, Cagra.3568s0005, Cagra.1961s0067, Cagra.1508s0104, Cagra.3954s0013, Cagra.1671s0233, Cagra.3132s0013, Cagra.4354s0011, Cagra.0932s0015, Cagra.2925s0044, Cagra.5414s0026, Cagra.1561s0058, Cagra.2350s0052, Cagra.2991s0035, Cagra.3517s0004, Cagra.0434s0066, Cagra.3706s0052, Cagra.1561s0063, Cagra.0596s0022, Cagra.4169s0010, Cagra.6152s0004, Cagra.2774s0007, Cagra.0068s0014, Cagra.1393s0001, Cagra.8551s0002,
Cagra.5414s0025, Cagra.1954s0003, Cagra.0751s0018, Cagra.1393s0003, Cagra.0612s0086, Cagra.0062s0025, Cagra.4622s0007, Cagra.1393s0002, Cagra.2337s0005, Cagra.0434s0050
